Organism: Secale cereale
Source: MapMan bin assignment (PLAZA 5.0)

Genes assigned to this bin (3):
- GWHGASIY027917
- GWHGASIY017480
- GWHGASIY017474

MapMan bin: Protein biosynthesis > ribosome biogenesis > large ribosomal subunit (LSU) > LSU processome > pre-60S ribosomal subunit nuclear assembly > PES-BOP1-WDR12 (PeBoW) complex > component BOP1
Identifier: 17.1.2.2.1.10.2
Parent bin: Protein biosynthesis > ribosome biogenesis > large ribosomal subunit (LSU) > LSU processome > pre-60S ribosomal subunit nuclear assembly > PES-BOP1-WDR12 (PeBoW) complex
